MapMan bin: Cytoskeleton > microfilament network > actin filament protein
Species: Arabidopsis thaliana
Database: MapMan bin assignment (Mercator4 X4, Ensembl Plants 39)
Identifier: 20.2.1
Parent bin: Cytoskeleton > microfilament network

Genes assigned to this bin (9):
- ACT9 (actin 9)
- ACT1 (actin 1)
- ACT8 (actin 8)
- ACT2 (actin 2)
- ACT4 (actin 4)
- ACT3 (actin 3)
- AT2G42170 (Actin family protein)
- AT2G42100 (Actin-like ATPase superfamily protein)
- ACT12 (actin-12)
